Methylglyoxal degradation in Pseudomonas kribbensis

Class: Secondary metabolite metabolism. Proteins placed by automatic annotation (unreviewed entries).

Sub-pathway: (R)-lactate from methylglyoxal
Step 1 of 2: lactoylglutathione lyase (EC 4.4.1.5). Genes: gloA (DLD99_15285, A0A345RR62)
  (R)-S-lactoylglutathione = methylglyoxal + glutathione [RHEA:19069]
Step 2 of 2: hydroxyacylglutathione hydrolase (EC 3.1.2.6). Genes: gloB (DLD99_11580, A0A345RYR5)
  an S-(2-hydroxyacyl)glutathione + H2O = a 2-hydroxy carboxylate + glutathione + H(+) [RHEA:21864]
